Pyridoxine 5'-phosphate biosynthesis in Pirellula staleyi DSM 6068

Class: Cofactor biosynthesis. Proteins placed by automatic annotation (unreviewed entries).

Sub-pathway: pyridoxine 5'-phosphate from D-erythrose 4-phosphate
Step 3 of 5: phosphoserine transaminase (EC 2.6.1.52). Genes: serC (Psta_4744, D2R854)
  O-phospho-L-serine + 2-oxoglutarate = 3-phosphooxypyruvate + L-glutamate [RHEA:14329]
  4-(phosphooxy)-L-threonine + 2-oxoglutarate = (R)-3-hydroxy-2-oxo-4-phosphooxybutanoate + L-glutamate [RHEA:16573]
Step 5 of 5: pyridoxine 5'-phosphate synthase (EC 2.6.99.2). Genes: pdxJ (Psta_2226, D2R2Q7)
  3-amino-2-oxopropyl phosphate + 1-deoxy-D-xylulose 5-phosphate = pyridoxine 5'-phosphate + phosphate + 2 H2O + H(+) [RHEA:15265]
